Disease: nuclear type mitochondrial complex I deficiency 34
Species: Mus musculus
Database: Rat Genome Database disease ontology annotations
Description: A nuclear type mitochondrial complex I deficiency that has material basis in homozygous or compound heterozygous mutation in the NDUFAF8 gene on chromosome 17q25.3.
Identifier: DOID:0112091
Synonyms: MC1DN34
Parent terms: is a autosomal recessive disease; is a nuclear type mitochondrial complex I deficiency
Evidence codes: ISO sequence orthology

Genes annotated directly (1):
- Ndufaf8 (NADH:ubiquinone oxidoreductase complex assembly factor 8): ISO from OMIM; ISO from ClinVar PMID:25741868
